Glycine, serine and threonine metabolism - Methanobrevibacter millerae
KEGG pathway mmil00260
Organism: Methanobrevibacter millerae (Prokaryotes > Archaea > Methanobacteriota > Methanobrevibacter)
Projected from a reference pathway through KEGG orthologs, so not all of it need apply to this organism.
Class: Metabolism > Amino acid metabolism

Serine is derived from 3-phospho-D-glycerate, an intermediate of glycolysis, and glycine is derived from serine. Threonine is an essential amino acid, which animals cannot synthesize. In bacteria and plants, threonine is derived from aspartate.

[Threonine biosynthesis, aspartate => homoserine => threonine (module M00018, partly present)]
(1) L-Aspartate => 4-Phospho-L-aspartate. ATP + L-Aspartate <=> ADP + 4-Phospho-L-aspartate (R00480, EC 2.7.2.4). Catalysed by aspartate kinase: ask (sm9_1758).
(2) 4-Phospho-L-aspartate => L-Aspartate 4-semialdehyde. L-Aspartate 4-semialdehyde + Orthophosphate + NADP+ <=> 4-Phospho-L-aspartate + NADPH + H+ (R02291, EC 1.2.1.11). Catalysed by aspartate-semialdehyde dehydrogenase: asd (sm9_1755).
(3) L-Aspartate 4-semialdehyde <=> L-Homoserine. L-Homoserine + NAD+ <=> L-Aspartate 4-semialdehyde + NADH + H+ (R01773, EC 1.1.1.3). Catalysed by homoserine dehydrogenase: hom (sm9_0896). Alternatively: L-Homoserine + NADP+ <=> L-Aspartate 4-semialdehyde + NADPH + H+ (R01775, EC 1.1.1.3). Catalysed by homoserine dehydrogenase: hom.
(4) L-Homoserine => O-Phospho-L-homoserine. Reaction R01771. No gene is listed for this step.
(5) O-Phospho-L-homoserine => L-Threonine. O-Phospho-L-homoserine + H2O <=> L-Threonine + Orthophosphate (R01466, EC 4.2.3.1). Catalysed by threonine synthase: thrC (sm9_0839).

[Serine biosynthesis, glycerate-3P => serine (module M00020, partly present)]
(1) 3-Phospho-D-glycerate <=> 3-Phosphonooxypyruvate. 3-Phospho-D-glycerate + NAD+ <=> 3-Phosphonooxypyruvate + NADH + H+ (R01513, EC 1.1.1.95). Catalysed by D-3-phosphoglycerate dehydrogenase / 2-oxoglutarate reductase: serA (sm9_0553).
(2) 3-Phosphonooxypyruvate <=> O-Phospho-L-serine. Reaction R04173. No gene is listed for this step.
(3) O-Phospho-L-serine => L-Serine. O-Phospho-L-serine + H2O <=> L-Serine + Orthophosphate (R00582, EC 3.1.3.3). Catalysed by phosphoserine phosphatase: serB (sm9_2157).

[Further reactions]
Glycine <=> L-Serine. 5,10-Methylenetetrahydrofolate + Glycine + H2O <=> Tetrahydrofolate + L-Serine (R00945, EC 2.1.2.1). Catalysed by glycine hydroxymethyltransferase: glyA (sm9_2249).
Dihydrolipoylprotein => Lipoylprotein. Dihydrolipoylprotein + NAD+ <=> Lipoylprotein + NADH + H+ (R03815, EC 1.8.1.4). Catalysed by dihydrolipoyl dehydrogenase: gor1 (sm9_0335).
L-Serine => L-Tryptophan. L-Serine + Indoleglycerol phosphate <=> L-Tryptophan + D-Glyceraldehyde 3-phosphate + H2O (R02722, EC 4.2.1.20). Catalysed by tryptophan synthase alpha chain: trpA (sm9_0179); tryptophan synthase beta chain: trpB1 (sm9_0178); tryptophan synthase beta chain: trpB2 (sm9_0023).
2-Phospho-D-glycerate <=> 3-Phospho-D-glycerate (R01518, EC 5.4.2.12). Catalysed by 2,3-bisphosphoglycerate-independent phosphoglycerate mutase: apgM1 (sm9_0312), apgM2 (sm9_0897).

[Compounds on the reference map, across all species]
CO2; Ammonia; Pyruvate; Glycine; Glyoxylate; L-Aspartate; L-Serine; L-Tryptophan; L-Cysteine; Tetrahydrofolate; 2-Oxobutanoate; Choline; 5,10-Methylenetetrahydrofolate; Hydroxypyruvate; L-Threonine; 3-Phospho-D-glycerate; Sarcosine; D-Glycerate; L-Homoserine; Creatine; 5-Aminolevulinate; L-Aspartate 4-semialdehyde; Methylglyoxal; Betaine aldehyde; Guanidinoacetate; 2-Phospho-D-glycerate; Betaine; D-Serine; 1,3-Diaminopropane; O-Phospho-L-serine; N,N-Dimethylglycine; O-Phospho-L-homoserine; [Protein]-S8-aminomethyldihydrolipoyllysine; Aminoacetone; Lipoylprotein; L-Cystathionine; Phosphatidylserine; Dihydrolipoylprotein; 4-Phospho-L-aspartate; (R)-1-Aminopropan-2-ol; 3-Phosphonooxypyruvate; L-2,4-Diaminobutanoate; L-2-Amino-3-oxobutanoic acid; L-Allothreonine; Ectoine; N(gamma)-Acetyldiaminobutyrate; 5-Hydroxyectoine; N(alpha)-Acetyl-L-2,4-diaminobutyrate; (2S,3S)-2-Acetamido-3-hydroxy-4-aminobutyrate; 4-Amino-L-allothreonine

[Related pathways]
Glycolysis / Gluconeogenesis; Citrate cycle (TCA cycle); Purine metabolism; Alanine, aspartate and glutamate metabolism; Cysteine and methionine metabolism; Valine, leucine and isoleucine biosynthesis; Lysine biosynthesis; Arginine and proline metabolism; D-Amino acid metabolism; Glycerophospholipid metabolism; Pyruvate metabolism; Glyoxylate and dicarboxylate metabolism; Propanoate metabolism; Methane metabolism; Porphyrin metabolism; Sulfur metabolism
